Exopolysaccharide biosynthesis - Streptomyces violaceoruber
KEGG pathway svu00543
Organism: Streptomyces violaceoruber (Prokaryotes > Bacteria > Actinomycetota > Streptomyces)
The steps and any description are KEGG's general ones. This genome's genes are matched to them by orthology.
Class: Metabolism > Glycan biosynthesis and metabolism

[Genes]
B1H20_28165: glycosyltransferase WbuB [K03208]
B1H20_25190: undecaprenyl-phosphate alpha-N-acetylglucosaminyl 1-phosphate transferase [K02851; EC 2.7.8.33, 2.7.8.35]
